Protein lipoylation via endogenous pathway in Bartonella clarridgeiae 73

Class: Protein modification. Proteins placed by automatic annotation (unreviewed entries).

Sub-pathway: protein N(6)-(lipoyl)lysine from octanoyl-[acyl-carrier-protein]
Step 1 of 2: lipoyl(octanoyl) transferase (EC 2.3.1.181). Genes: lipB (BARCL_0712, E6YHQ5)
  octanoyl-[ACP] + L-lysyl-[protein] = N(6)-octanoyl-L-lysyl-[protein] + holo-[ACP] + H(+) [RHEA:17665]
Step 2 of 2: lipoyl synthase (EC 2.8.1.8). Genes: lipA (BARCL_0597, E6YHE0)
  [[Fe-S] cluster scaffold protein carrying a second [4Fe-4S](2+) cluster] + N(6)-octanoyl-L-lysyl-[protein] + 2 oxidized [2Fe-2S]-[ferredoxin] + 2 S-adenosyl-L-methionine + 4 H(+) = [[Fe-S] cluster scaffold protein] + N(6)-[(R)-dihydrolipoyl]-L-lysyl-[protein] + 4 Fe(3+) + 2 hydrogen sulfide + 2 5'-deoxyadenosine + 2 L-methionine + 2 reduced [2Fe-2S]-[ferredoxin] [RHEA:16585]
